S-adenosyl-L-methionine biosynthesis in Advenella kashmirensis WT001

Class: Amino-acid biosynthesis. Proteins placed by automatic annotation (unreviewed entries).

Sub-pathway: S-adenosyl-L-methionine from L-methionine
Step 1 of 1: methionine adenosyltransferase (EC 2.5.1.6). Genes: metK (TKWG_03360, I3U8C7)
  L-methionine + ATP + H2O = S-adenosyl-L-methionine + phosphate + diphosphate [RHEA:21080]
